L-phenylalanine degradation in Bombus bifarius

Class: Amino-acid degradation. Proteins placed by automatic annotation (unreviewed entries).

Sub-pathway: acetoacetate and fumarate from L-phenylalanine
Step 1 of 6: phenylalanine 4-monooxygenase (EC 1.14.16.1). Genes: LOC117207864 (A0A6P8M115)
  (6R)-L-erythro-5,6,7,8-tetrahydrobiopterin + L-phenylalanine + O2 = (4aS,6R)-4a-hydroxy-L-erythro-5,6,7,8-tetrahydrobiopterin + L-tyrosine [RHEA:20273]
Step 2 of 6: tyrosine transaminase (EC 2.6.1.5); aromatic-amino-acid transaminase (EC 2.6.1.57). Genes: LOC117206389 (A0A6P8M1H3)
  L-tyrosine + 2-oxoglutarate = 3-(4-hydroxyphenyl)pyruvate + L-glutamate [RHEA:15093]
Step 4 of 6: homogentisate 1,2-dioxygenase (EC 1.13.11.5). Genes: LOC117208164 (A0A6P8LVA7)
  homogentisate + O2 = 4-maleylacetoacetate + H(+) [RHEA:15449]
Step 5 of 6: maleylacetoacetate isomerase (EC 5.2.1.2); glutathione transferase (EC 2.5.1.18). Genes: LOC117207605 (A0A6P8LZH3)
  4-maleylacetoacetate = 4-fumarylacetoacetate [RHEA:14817]
  RX + glutathione = an S-substituted glutathione + a halide anion + H(+) [RHEA:16437]
Step 6 of 6: fumarylacetoacetase (EC 3.7.1.2). Genes: LOC117216403 (A0A6P8MYL1)
  4-fumarylacetoacetate + H2O = acetoacetate + fumarate + H(+) [RHEA:10244]
